RNA biosynthesis > DNA-dependent RNA polymerase (Pol) complexes
Digitaria exilis, MapMan bin assignment (PLAZA 5.0)

Identifier: 15.1
Parent bin: RNA biosynthesis
Child terms with annotated genes: RNA biosynthesis > DNA-dependent RNA polymerase (Pol) complexes > Pol I catalytic components (4); RNA biosynthesis > DNA-dependent RNA polymerase (Pol) complexes > Pol II catalytic components (6); RNA biosynthesis > DNA-dependent RNA polymerase (Pol) complexes > Pol IV catalytic components (1); RNA biosynthesis > DNA-dependent RNA polymerase (Pol) complexes > Pol V catalytic components (3); RNA biosynthesis > DNA-dependent RNA polymerase (Pol) complexes > Pol I-V shared regulatory components (50)

RNA biosynthesis > DNA-dependent RNA polymerase (Pol) complexes > Pol I catalytic components (4):
- Dexi4A01G0017420
- Dexi4B01G0017100
- Dexi9A01G0019430
- Dexi9B01G0018990

RNA biosynthesis > DNA-dependent RNA polymerase (Pol) complexes > Pol II catalytic components (6):
Dexi9A01G0015240 Dexi6B01G0004100 Dexi9B01G0013270 Dexi8B01G0009940 Dexi6A01G0004440 Dexi8A01G0011020

RNA biosynthesis > DNA-dependent RNA polymerase (Pol) complexes > Pol IV catalytic components (1):
- Dexi6B01G0005040

RNA biosynthesis > DNA-dependent RNA polymerase (Pol) complexes > Pol V catalytic components (3):
Dexi7A01G0012890, Dexi7B01G0013670, Dexi6B01G0005040

RNA biosynthesis > DNA-dependent RNA polymerase (Pol) complexes > Pol I-V shared regulatory components (50):
- Dexi1A01G0016730
- Dexi1A01G0025780
- Dexi1B01G0001240
- Dexi1B01G0024690
- Dexi2A01G0011360
- Dexi2A01G0013020
- Dexi2B01G0006190
- Dexi2B01G0010730
- Dexi2B01G0011010
- Dexi2B01G0012160
- Dexi3A01G0002480
- Dexi3A01G0004720
- Dexi3A01G0005310
- Dexi3A01G0010360
- Dexi3A01G0024530
- Dexi3A01G0032310
- Dexi3B01G0002570
- Dexi3B01G0004750
- Dexi3B01G0005310
- Dexi3B01G0010540
- Dexi3B01G0025210
- Dexi3B01G0033790
- Dexi4A01G0022330
- Dexi4B01G0021540
- Dexi5A01G0001990
- Dexi5A01G0030060
- Dexi5B01G0030390
- Dexi7A01G0000460
- Dexi7A01G0010600
- Dexi7A01G0022920
- Dexi7B01G0001460
- Dexi7B01G0003160
- Dexi7B01G0011430
- Dexi7B01G0023630
- Dexi8A01G0002570
- Dexi8A01G0017560
- Dexi8B01G0002380
- Dexi8B01G0005180
- Dexi8B01G0007560
- Dexi8B01G0015730
- Dexi9A01G0001300
- Dexi9A01G0017140
- Dexi9B01G0001200
- Dexi9B01G0016820
- DexiUA01G0005660
- DexiUA01G0007280
- DexiUA01G0007320
- DexiUA01G0008710
- DexiUA01G0023200
- DexiUA01G0027660
